Butanoate metabolism - Natrialbaceae archaeon AArc-T1-2
KEGG pathway nara00650
Organism: Natrialbaceae archaeon AArc-T1-2 (Prokaryotes > Archaea > Methanobacteriota > Natrarchaeobaculum)
The steps and any description are KEGG's general ones. This genome's genes are matched to them by orthology.
Class: Metabolism > Carbohydrate metabolism

## GABA (gamma-Aminobutyrate) shunt (module M00027, partly present)
1. L-Glutamate => 4-Aminobutanoate. Reaction R00261. No gene is listed for this step.
2. 4-Aminobutanoate <=> Succinate semialdehyde. 4-Aminobutanoate + 2-Oxoglutarate <=> Succinate semialdehyde + L-Glutamate (R01648, EC 2.6.1.19). Catalysed by 4-aminobutyrate aminotransferase: QQ977_01355.
3. Succinate semialdehyde => Succinate. Succinate semialdehyde + NAD+ + H2O <=> Succinate + NADH + H+ (R00713, EC 1.2.1.16). Catalysed by succinate-semialdehyde dehydrogenase / glutarate-semialdehyde dehydrogenase: QQ977_11920. Alternatively: Succinate semialdehyde + NADP+ + H2O <=> Succinate + NADPH + H+ (R00714, EC 1.2.1.16, 1.2.1.79). Catalysed by succinate-semialdehyde dehydrogenase / glutarate-semialdehyde dehydrogenase: QQ977_11920.

## Further reactions
- Acetyl-CoA <=> Acetoacetyl-CoA. 2 Acetyl-CoA <=> CoA + Acetoacetyl-CoA (R00238, EC 2.3.1.9). Catalysed by acetyl-CoA C-acetyltransferase: QQ977_00755, QQ977_05500, QQ977_06570, QQ977_08880, QQ977_15040, QQ977_16455.
- Acetoacetyl-CoA + Acetyl-CoA => (S)-3-Hydroxy-3-methylglutaryl-CoA. (S)-3-Hydroxy-3-methylglutaryl-CoA + CoA <=> Acetyl-CoA + H2O + Acetoacetyl-CoA (R01978, EC 2.3.3.10). Catalysed by hydroxymethylglutaryl-CoA synthase: hmgB (QQ977_14535), QQ977_15035.
- Propan-2-ol <=> Acetone. Propan-2-ol + NAD+ <=> Acetone + NADH + H+ (R10703, EC 1.1.1.-). Catalysed by NAD+-dependent secondary alcohol dehydrogenase Adh1: QQ977_11290.
- Succinate <=> Fumarate. Quinone + Succinate <=> Hydroquinone + Fumarate (R02164, EC 1.3.5.1). Catalysed by succinate dehydrogenase flavoprotein subunit: QQ977_03290, QQ977_15305; succinate dehydrogenase iron-sulfur subunit: QQ977_03285, sdhB (QQ977_15310); succinate dehydrogenase cytochrome b subunit: sdhC (QQ977_03275), QQ977_15275, QQ977_15280; succinate dehydrogenase membrane anchor subunit: QQ977_03280.
- Pyruvate => (S)-2-Acetolactate. (S)-2-Acetolactate + CO2 <=> 2 Pyruvate (R00226, EC 2.2.1.6). Catalysed by acetolactate synthase I/II/III large subunit: ilvB (QQ977_00380), QQ977_15115; acetolactate synthase I/III small subunit: ilvN (QQ977_00385).
- Pyruvate => Acetyl-CoA. 2 Reduced ferredoxin + Acetyl-CoA + CO2 + 2 H+ <=> 2 Oxidized ferredoxin + Pyruvate + CoA (R01196, EC 1.2.7.1, 1.2.7.11). Catalysed by pyruvate ferredoxin oxidoreductase alpha subunit: QQ977_03155; pyruvate ferredoxin oxidoreductase beta subunit: QQ977_03160; 2-oxoglutarate/2-oxoacid ferredoxin oxidoreductase subunit alpha: QQ977_13325; 2-oxoglutarate/2-oxoacid ferredoxin oxidoreductase subunit beta: QQ977_13320.
- Crotonoyl-CoA <=> (S)-3-Hydroxybutanoyl-CoA. (S)-3-Hydroxybutanoyl-CoA <=> Crotonoyl-CoA + H2O (R03026, EC 4.2.1.150). Catalysed by short-chain-enoyl-CoA hydratase: QQ977_09670.
- (S)-3-Hydroxybutanoyl-CoA <=> Acetoacetyl-CoA. (S)-3-Hydroxybutanoyl-CoA + NADP+ <=> Acetoacetyl-CoA + NADPH + H+ (R01976, EC 1.1.1.157). Catalysed by 3-hydroxybutyryl-CoA dehydrogenase: QQ977_08785, QQ977_15015.
- (R)-3-Hydroxybutanoyl-CoA <=> Poly-beta-hydroxybutyrate. n (R)-3-Hydroxybutanoyl-CoA <=> Poly-beta-hydroxybutyrate + n CoA (R04254, EC 2.3.1.304). Catalysed by poly[(R)-3-hydroxyalkanoate] polymerase subunit PhaC: phaC (QQ977_05880), QQ977_14515; poly[(R)-3-hydroxyalkanoate] polymerase subunit PhaE: QQ977_05885.
